Benzoate degradation in Pseudomonas silesiensis
Subsystem of 1853130.6 (emmamglass/ProbioticsAndWomensHealth), a genome-scale metabolic model of Pseudomonas silesiensis. It holds 26 reactions and 63 genes.
The model file names no subsystems; reactions are grouped by the subsystem or pathway that their identifiers have in BiGG, VMH, KEGG or MetaCyc, so a group may be only a fragment of its pathway.
The model names genes by KEGG entries, such as psil:PMA3_10980. These are probably homologs, not this organism's own genes.

- NADH + O2 + H+ + Benzoate => cis-1,2-dihydroxybenzoate + NAD in the cytosol. benzoate 1,2-dioxygenase (EC 1.14.12.10), encoded by psil:PMA3_10980 or psil:PMA3_10975 or hoh:Hoch_5279 or psil:PMA3_10985.
- cis-1,2-dihydroxybenzoate + NAD => Catechol + NADH + CO2 in the cytosol. (1R,6S)-1,6-Dihydroxycyclohexa-2,4-Diene-1-Carboxylate:Nad+ Oxidoreductase (Decarboxylating) (EC 1.3.1.25), encoded by psil:PMA3_10990.
- O2 + Catechol => cis,cis-Muconate + 2 H+ in the cytosol. Catechol:oxygen 1,2-oxidoreductase(decyclizing) (EC 1.13.11.1), encoded by psil:PMA3_10960.
- cis,cis-Muconate + H+ <=> (+)-Muconolactone in the cytosol. 2,5-Dihydro-5-oxofuran-2-acetate lyase (decyclizing) (EC 5.5.1.1), encoded by psil:PMA3_10950 or bge:BC1002_4686.
- (+)-Muconolactone => 3-oxoadipate-enol-lactone in the cytosol. (S)-5-oxo-2,5-dihydrofuran-2-acetate delta3-delat2-isomerase (EC 5.3.3.4), encoded by psil:PMA3_10955.
- 3-oxoadipate-enol-lactone + H2O <=> 3-Oxoadipate + H+ in the cytosol. 4-Carboxymethylbut-3-en-4-olide enol-lactonohydrolase (EC 3.1.1.24), encoded by spav:Spa2297_11975 or sgs:AVL59_27675 or micc:AUP74_02287 or mci:Mesci_6252 or mhi:Mhar_0725 or pcay:FRD00_22880 or bih:BIP78_0845 or psil:PMA3_22130 or rav:AAT18_24240 or psil:PMA3_05420 or aeo:O23A_p1968.
- NADPH + O2 + H+ + Benzoate => NADP + cis-1,2-dihydroxybenzoate in the cytosol. rxn03898 (EC 1.14.12.10), encoded by psil:PMA3_10980 or psil:PMA3_10975 or hoh:Hoch_5279 or psil:PMA3_10985.
- 3-Hydroxypimelyl-CoA + NAD <=> 3-Ketopimelyl-CoA + NADH + H+ in the cytosol. 3-hydroxypimeloyl-CoA:NAD+ oxidoreductase (EC 1.1.1.259), encoded by psil:PMA3_20690 or psil:PMA3_08595 or cbw:RR42_s3042.
- CoA + 3-Ketopimelyl-CoA <=> Acetyl-CoA + Glutaryl-CoA in the cytosol. dicarboxylate 3oxoacyl-coa thiolase (c7:0) (EC 2.3.1.-), encoded by psil:PMA3_06875 or psil:PMA3_08600.
- 4-Hydroxybenzoate + NADPH + O2 + H+ => H2O + NADP + Protocatechuate in the cytosol. 4-Hydroxybenzoate,Nadph:Oxygen Oxidoreductase (3-Hydroxylating) (EC 1.14.13.2, 1.14.13.33), encoded by psil:PMA3_18500.
- O2 + Protocatechuate => 3-Carboxy-cis,cis-muconate + 2 H+ in the cytosol. Protocatechuate:oxygen 3,4-oxidoreductase (decyclizing) (EC 1.13.11.3), encoded by rag:B739_1836 or psil:PMA3_05400 or psil:PMA3_09860 or psil:PMA3_09855 or psil:PMA3_05405.
- NADPH + H+ + Acetoacetyl-CoA <=> NADP + (S)-3-Hydroxybutyryl-CoA in the cytosol. (S)-3-Hydroxybutanoyl-CoA:NADP+ oxidoreductase (EC 1.1.1.157), encoded by psil:PMA3_18650 or psil:PMA3_17755.
- 4-Carboxymuconolactone + H+ => 3-oxoadipate-enol-lactone + CO2 in the cytosol. 4-Carboxymuconolactone carboxy-lyase (EC 4.1.1.44), encoded by parc:CI960_07510 or cfon:HZU75_15240 or psil:PMA3_25215 or rhy:RD110_24780 or psil:PMA3_05425 or rav:AAT18_24240 or psil:PMA3_11240 or pset:THL1_1764.
- 2-Hydroxymuconic semialdehyde + H2O => Formate + H+ + Oxopent-4-enoate in the cytosol. 2-Hydroxymuconate-Semialdehyde Formylhydrolase (EC 3.7.1.9), encoded by pcar:PC2016_1616.
- Parapyruvate <=> 2 Pyruvate in the cytosol. 4-Hydroxy-4-Methyl-2-Oxoglutarate Pyruvate-Lyase (Pyruvate-Forming) (EC 4.1.3.17), encoded by psil:PMA3_18985 or mll:B1R94_23490 or psil:PMA3_26120 or psil:PMA3_09175 or ppul:RO07_06205 or psil:PMA3_26110.
- 4-Carboxy-4-hydroxy-2-oxoadipate <=> Pyruvate + Oxaloacetate in the cytosol. 4-Carboxy-4-Hydroxy-2-Oxoadipate Oxaloacetate-Lyase (Pyruvate-Forming) (EC 4.1.3.17), encoded by psil:PMA3_18985 or mll:B1R94_23490 or psil:PMA3_26120 or psil:PMA3_09175 or ppul:RO07_06205 or psil:PMA3_26110.
- 2-Hydroxycyclohexane-1-carboxyl-CoA + NAD => 2-Oxocyclohexane-1-carbonyl-CoA + NADH + H+ in the cytosol. rxn03864 (EC 1.1.1.-), encoded by gob:Gobs_1718 or psil:PMA3_18690 or msd:MYSTI_04826 or nno:NONO_c50470.
- H2O + 2-Oxocyclohexane-1-carbonyl-CoA <=> Pimeloyl-CoA + H+ in the cytosol. rxn03871 (EC 3.1.2.-), encoded by psil:PMA3_18695.
- NAD + Pimeloyl-CoA <=> 6-Carboxyhex-2-enoyl-CoA + NADH + H+ in the cytosol. pimeloyl-CoA:NAD+ oxidoreductase (EC 1.3.1.62), encoded by reh:H16_B0371.
- 4-Carboxy-4-hydroxy-2-oxoadipate <=> 4-Oxalomesaconate + H2O in the cytosol. 2-Hydroxy-4-oxobutane-1,2,4-tricarboxylate 2,3-hydro-lyase (EC 4.2.1.83), encoded by psil:PMA3_18980 or acad:UA74_15750.
- 4-Oxalomesaconate <=> 4-Carboxy-2-hydroxyhexa-2,4-dienedioate in the cytosol. rxn07630 (EC 5.3.3.10), encoded by psil:PMA3_18990 or pig:EGT29_21015.
- H2O + 2-Pyrone-4,6-dicarboxylate <=> H+ + 4-Carboxy-2-hydroxyhexa-2,4-dienedioate in the cytosol. 2-Pyrone-4,6-dicarboxylate lactonohydrolase (EC 3.1.1.57), encoded by psil:PMA3_19000.
- 2-Hydroxymuconate <=> 4-Oxalocrotonate in the cytosol. 4-oxalocrotonate tautomerase (EC 5.3.2.-, 5.3.2.6), encoded by psil:PMA3_00965.
- 2,3-Dihydroxybenzoate + O2 => 3-Carboxy-2-hydroxymuconate semialdehyde + H+ in the cytosol. 2,3-Dihydroxybenzoate:oxygen 3,4-oxidoreductase (decyclizing) (EC 1.13.11.14), encoded by bxe:Bxe_A3554.
- 4-Carboxymuconolactone => H+ + 3-Carboxy-cis,cis-muconate in the cytosol. 2-Carboxy-2,5-dihydro-5-oxofuran-2-acetate lyase (decyclizing) (EC 5.5.1.2), encoded by psil:PMA3_10115 or psil:PMA3_05415.
- Hexahydrobenzoic acid + ATP + CoA => Cyclohexane-1-carboxyl-CoA + PPi + AMP + H+ in the cytosol. rxn03896 (EC 6.2.1.-), encoded by psil:PMA3_18685.